Peptidoglycan recycling in Cylindrospermum stagnale PCC 7417

Class: Cell wall biogenesis. Proteins placed by automatic annotation (unreviewed entries).

Member: anhydro-N-acetylmuramic acid kinase (EC 2.7.1.170). Genes: anmK (Cylst_2654, K9WZA8)
  1,6-anhydro-N-acetyl-beta-muramate + ATP + H2O = N-acetyl-D-muramate 6-phosphate + ADP + H(+) [RHEA:24952]
